Organism: Mus musculus (translated from human by orthology)

Regulation collected from pathway and interaction resources:
- Ar (Androgen receptor) regulates transcription of [this gene product] [HTRIdb; PMID 20610535]

Target: Mael
Identifier: Q8BVN9
Protein name: Protein maelstrom homolog